One subsystem of EMBL GEMs Listeria rocourtiae FSL F6 920, a genome-scale metabolic model of Listeria rocourtiae FSL F6 920: 67 reactions and 19 genes.
The model file names no subsystems; reactions are grouped by the subsystem or pathway that their identifiers have in BiGG, VMH, KEGG or MetaCyc, so a group may be only a fragment of its pathway.

1. 1,2 diacylglycerol transport via flipping (periplasm to cytoplasm, n-C12:0)
   1,2-Diacyl-sn-glycerol (didodecanoyl, n-C12:0) [periplasm] → 1,2-Diacyl-sn-glycerol (didodecanoyl, n-C12:0) [cytosol]

2. 1,2 diacylglycerol transport via flipping (periplasm to cytoplasm, n-C14:0)
   1,2-Diacyl-sn-glycerol (ditetradecanoyl, n-C14:0) [periplasm] → 1,2-Diacyl-sn-glycerol (ditetradecanoyl, n-C14:0) [cytosol]

3. 1,2 diacylglycerol transport via flipping (periplasm to cytoplasm, n-C16:0)
   1,2-Diacyl-sn-glycerol (dihexadecanoyl, n-C16:0) [periplasm] → 1,2-Diacyl-sn-glycerol (dihexadecanoyl, n-C16:0) [cytosol]

4. 1,2 diacylglycerol transport via flipping (periplasm to cytoplasm, n-C16:1)
   1,2-Diacyl-sn-glycerol (dihexadec-9-enoyl, n-C16:1) [periplasm] → 1,2-Diacyl-sn-glycerol (dihexadec-9-enoyl, n-C16:1) [cytosol]

5. 1,2 diacylglycerol transport via flipping (periplasm to cytoplasm, n-C18:0)
   1,2-Diacyl-sn-glycerol (dioctadecanoyl, n-C18:0) [periplasm] → 1,2-Diacyl-sn-glycerol (dioctadecanoyl, n-C18:0) [cytosol]

6. 1,2 diacylglycerol transport via flipping (periplasm to cytoplasm, n-C18:1)
   1,2-Diacyl-sn-glycerol (dioctadec-11-enoyl, n-C18:1) [periplasm] → 1,2-Diacyl-sn-glycerol (dioctadec-11-enoyl, n-C18:1) [cytosol]

7. (R)-Propane-1,2-diol facilitated transport (periplasm)
   (R)-Propane-1,2-diol [periplasm] ⇌ (R)-Propane-1,2-diol [cytosol]

8. 2-Acyl-sn-glycero-3-phosphoethanolamine (n-C12:0) transporter via facilitated diffusion (periplasm)
   2-Acyl-sn-glycero-3-phosphoethanolamine (n-C12:0) [periplasm] → 2-Acyl-sn-glycero-3-phosphoethanolamine (n-C12:0) [cytosol]

9. 2-Acyl-sn-glycero-3-phosphoethanolamine (n-C14:0) transporter via facilitated diffusion (periplasm)
   2-Acyl-sn-glycero-3-phosphoethanolamine (n-C14:0) [periplasm] → 2-Acyl-sn-glycero-3-phosphoethanolamine (n-C14:0) [cytosol]

10. 2-Acyl-sn-glycero-3-phosphoethanolamine (n-C14:1) transporter via facilitated diffusion (periplasm)
   2-Acyl-sn-glycero-3-phosphoethanolamine (n-C14:1) [periplasm] → 2-Acyl-sn-glycero-3-phosphoethanolamine (n-C14:1) [cytosol]

11. 2-Acyl-sn-glycero-3-phosphoethanolamine (n-C16:0) transporter via facilitated diffusion (periplasm)
   2-Acyl-sn-glycero-3-phosphoethanolamine (n-C16:0) [periplasm] → 2-Acyl-sn-glycero-3-phosphoethanolamine (n-C16:0) [cytosol]

12. 2-Acyl-sn-glycero-3-phosphoethanolamine (n-C16:1) transporter via facilitated diffusion (periplasm)
   2-Acyl-sn-glycero-3-phosphoethanolamine (n-C16:1) [periplasm] → 2-Acyl-sn-glycero-3-phosphoethanolamine (n-C16:1) [cytosol]

13. 2-Acyl-sn-glycero-3-phosphoethanolamine (n-C18:0) transporter via facilitated diffusion (periplasm)
   2-Acyl-sn-glycero-3-phosphoethanolamine (n-C18:0) [periplasm] → 2-Acyl-sn-glycero-3-phosphoethanolamine (n-C18:0) [cytosol]

14. 2-Acyl-sn-glycero-3-phosphoglycerol (n-C12:0) transporter via facilitated diffusion (periplasm)
   2-Acyl-sn-glycero-3-phosphoglycerol (n-C12:0) [periplasm] → 2-Acyl-sn-glycero-3-phosphoglycerol (n-C12:0) [cytosol]

15. 2-Acyl-sn-glycero-3-phosphoglycerol (n-C14:0) transporter via facilitated diffusion (periplasm)
   2-Acyl-sn-glycero-3-phosphoglycerol (n-C14:0) [periplasm] → 2-Acyl-sn-glycero-3-phosphoglycerol (n-C14:0) [cytosol]

16. 2-Acyl-sn-glycero-3-phosphoglycerol (n-C16:0) transporter via facilitated diffusion (periplasm)
   2-Acyl-sn-glycero-3-phosphoglycerol (n-C16:0) [periplasm] → 2-Acyl-sn-glycero-3-phosphoglycerol (n-C16:0) [cytosol]

17. 2-Acyl-sn-glycero-3-phosphoglycerol (n-C16:1) transporter via facilitated diffusion (periplasm)
   2-Acyl-sn-glycero-3-phosphoglycerol (n-C16:1) [periplasm] → 2-Acyl-sn-glycero-3-phosphoglycerol (n-C16:1) [cytosol]

18. 2-Acyl-sn-glycero-3-phosphoglycerol (n-C18:0) transporter via facilitated diffusion (periplasm)
   2-Acyl-sn-glycero-3-phosphoglycerol (n-C18:0) [periplasm] → 2-Acyl-sn-glycero-3-phosphoglycerol (n-C18:0) [cytosol]

19. 2-Acyl-sn-glycero-3-phosphoglycerol (n-C18:1) transporter via facilitated diffusion (periplasm)
   2-Acyl-sn-glycero-3-phosphoglycerol (n-C18:1) [periplasm] → 2-Acyl-sn-glycero-3-phosphoglycerol (n-C18:1) [cytosol]

20. 3OXOADPt LPAREN pp RPAREN
   H+ [periplasm] + 3-Oxoadipate [periplasm] ⇌ H+ [cytosol] + 3-Oxoadipate [cytosol]

21. 4 hydroxyphenylacetate transport in via proton symport periplasm
   H+ [periplasm] + 4-Hydroxyphenylacetate [periplasm] → H+ [cytosol] + 4-Hydroxyphenylacetate [cytosol]
   Genes: WP_036069871.1

22. D-alanyl-D-alanine (DalaDala) transport via ABC system (periplasm)
   ATP [cytosol] + H2O [cytosol] + D-Alanyl-D-alanine [periplasm] → ADP [cytosol] + D-Alanyl-D-alanine [cytosol] + H+ [cytosol] + Phosphate [cytosol]

23. Allantoin transport in via proton symport (periplasm)
   Allantoin [periplasm] + H+ [periplasm] ⇌ Allantoin [cytosol] + H+ [cytosol]
   Genes: WP_077913477.1

24. L-ascorbate transport via PEP:Pyr PTS (periplasm)
   Phosphoenolpyruvate [cytosol] + L-Ascorbate [periplasm] → L-ascorbate-6-phosphate [cytosol] + Pyruvate [cytosol]

25. Calcium transport via ABC system (periplasm), EC 3.6.3.8
   ATP [cytosol] + H2O [cytosol] + Calcium [periplasm] → ADP [cytosol] + Calcium [cytosol] + H+ [cytosol] + Phosphate [cytosol]
   Genes: WP_036073121.1

26. L-carnitine outward transport (H+ antiport)
   L-Carnitine [periplasm] + H+ [periplasm] ⇌ L-Carnitine [cytosol] + H+ [cytosol]

27. L-cysteine export via ABC system (cytoplasm to periplasm), EC 3.6.3.21
   ATP [cytosol] + L-Cysteine [cytosol] + H2O [cytosol] → ADP [cytosol] + H+ [cytosol] + Phosphate [cytosol] + L-Cysteine [periplasm]
   Genes: WP_036068925.1 and WP_036068926.1

28. D-arabinose transport via proton antiport (periplasm)
   H+ [periplasm] + D Arabinose [cytosol] → H+ [cytosol] + D Arabinose [periplasm]
   Genes: WP_036070978.1 or WP_036072480.1

29. Ethanol reversible transport via diffusion (periplasm)
   Ethanol [periplasm] ⇌ Ethanol [cytosol]
   Genes: none (spontaneous)

30. D-fructuronate transport via proton symport, reversible (periplasm)
   D-Fructuronate [periplasm] + H+ [periplasm] ⇌ D-Fructuronate [cytosol] + H+ [cytosol]

31. D-glycerate transport via proton symport, reversible (periplasm)
   (R)-Glycerate [periplasm] + H+ [periplasm] ⇌ (R)-Glycerate [cytosol] + H+ [cytosol]
   Genes: WP_051994292.1

32. H2O transport via diffusion (periplasm)
   H2O [periplasm] ⇌ H2O [cytosol]
   Genes: WP_036071312.1 (can also be spontaneous)

33. L-isoleucine reversible transport via proton symport (periplasm)
   H+ [periplasm] + L-Isoleucine [periplasm] ⇌ H+ [cytosol] + L-Isoleucine [cytosol]

34. L-alanyl-L-glutamate transport in via proton symport (periplasm)
   L-alanine-L-glutamate [periplasm] + H+ [periplasm] → L-alanine-L-glutamate [cytosol] + H+ [cytosol]

35. 2-O-alpha-mannosyl-D-glycerate transport via PEP:Pyr PTS (periplasm)
   Phosphoenolpyruvate [cytosol] + 2(alpha-D-Mannosyl)-D-glycerate [periplasm] → 2(alpha-D-Mannosyl-6-phosphate)-D-glycerate [cytosol] + Pyruvate [cytosol]

36. NMN permease (periplasm)
   NMN [periplasm] → NMN [cytosol]

37. Phosphatidate transport via ABC system (n-C12:0, periplasm)
   ATP [cytosol] + H2O [cytosol] + 1,2-didodecanoyl-sn-glycerol 3-phosphate [cytosol] → ADP [cytosol] + H+ [cytosol] + Phosphate [cytosol] + 1,2-didodecanoyl-sn-glycerol 3-phosphate [periplasm]
   Genes: WP_036071656.1 or WP_051994408.1

38. Phosphatidate transport via ABC system (n-C14:0, periplasm)
   ATP [cytosol] + H2O [cytosol] + 1,2-ditetradecanoyl-sn-glycerol 3-phosphate [cytosol] → ADP [cytosol] + H+ [cytosol] + Phosphate [cytosol] + 1,2-ditetradecanoyl-sn-glycerol 3-phosphate [periplasm]
   Genes: WP_036071656.1 or WP_051994408.1

39. Phosphatidate transport via ABC system (n-C16:0, periplasm)
   ATP [cytosol] + H2O [cytosol] + 1,2-dihexadecanoyl-sn-glycerol 3-phosphate [cytosol] → ADP [cytosol] + H+ [cytosol] + Phosphate [cytosol] + 1,2-dihexadecanoyl-sn-glycerol 3-phosphate [periplasm]
   Genes: WP_036071656.1 or WP_051994408.1

40. Phosphatidate transport via ABC system (n-C16:1, periplasm)
   ATP [cytosol] + H2O [cytosol] + 1,2-dihexadec-9-enoyl-sn-glycerol 3-phosphate [cytosol] → ADP [cytosol] + H+ [cytosol] + Phosphate [cytosol] + 1,2-dihexadec-9-enoyl-sn-glycerol 3-phosphate [periplasm]
   Genes: WP_036071656.1 or WP_051994408.1

41. Phosphatidate transport via ABC system (n-C18:0, periplasm)
   ATP [cytosol] + H2O [cytosol] + 1,2-dioctadecanoyl-sn-glycerol 3-phosphate [cytosol] → ADP [cytosol] + H+ [cytosol] + Phosphate [cytosol] + 1,2-dioctadecanoyl-sn-glycerol 3-phosphate [periplasm]
   Genes: WP_036071656.1 or WP_051994408.1

42. Phosphatidate transport via ABC system (n-C18:1, periplasm)
   ATP [cytosol] + H2O [cytosol] + 1,2-dioctadec-11-enoyl-sn-glycerol 3-phosphate [cytosol] → ADP [cytosol] + H+ [cytosol] + Phosphate [cytosol] + 1,2-dioctadec-11-enoyl-sn-glycerol 3-phosphate [periplasm]
   Genes: WP_036071656.1 or WP_051994408.1

43. Phosphatidylethanolamine transport via ABC system (n-C12:0, periplasm)
   ATP [cytosol] + H2O [cytosol] + Phosphatidylethanolamine (didodecanoyl, n-C12:0) [cytosol] → ADP [cytosol] + H+ [cytosol] + Phosphate [cytosol] + Phosphatidylethanolamine (didodecanoyl, n-C12:0) [periplasm]
   Genes: WP_036071656.1 or WP_051994408.1

44. Phosphatidylethanolamine transport via ABC system (n-C14:0, periplasm)
   ATP [cytosol] + H2O [cytosol] + Phosphatidylethanolamine (ditetradecanoyl, n-C14:0) [cytosol] → ADP [cytosol] + H+ [cytosol] + Phosphate [cytosol] + Phosphatidylethanolamine (ditetradecanoyl, n-C14:0) [periplasm]
   Genes: WP_036071656.1 or WP_051994408.1

45. Phosphatidylethanolamine transport via ABC system (n-C14:1, periplasm)
   ATP [cytosol] + H2O [cytosol] + Phosphatidylethanolamine (ditetradec-7-enoyl, n-C14:1) [cytosol] → ADP [cytosol] + H+ [cytosol] + Phosphate [cytosol] + Phosphatidylethanolamine (ditetradec-7-enoyl, n-C14:1) [periplasm]
   Genes: WP_036071656.1 or WP_051994408.1

46. Phosphatidylethanolamine transport via ABC system (n-C16:0, periplasm)
   ATP [cytosol] + H2O [cytosol] + Phosphatidylethanolamine (dihexadecanoyl, n-C16:0) [cytosol] → ADP [cytosol] + H+ [cytosol] + Phosphate [cytosol] + Phosphatidylethanolamine (dihexadecanoyl, n-C16:0) [periplasm]
   Genes: WP_036071656.1 or WP_051994408.1

47. Phosphatidylethanolamine transport via ABC system (n-C16:1, periplasm)
   ATP [cytosol] + H2O [cytosol] + Phosphatidylethanolamine (dihexadec-9enoyl, n-C16:1) [cytosol] → ADP [cytosol] + H+ [cytosol] + Phosphate [cytosol] + Phosphatidylethanolamine (dihexadec-9enoyl, n-C16:1) [periplasm]
   Genes: WP_036071656.1 or WP_051994408.1

48. Phosphatidylethanolamine transport via ABC system (n-C18:0, periplasm)
   ATP [cytosol] + H2O [cytosol] + Phosphatidylethanolamine (dioctadecanoyl, n-C18:0) [cytosol] → ADP [cytosol] + H+ [cytosol] + Phosphate [cytosol] + Phosphatidylethanolamine (dioctadecanoyl, n-C18:0) [periplasm]
   Genes: WP_036071656.1 or WP_051994408.1

49. Phosphatidylglycerophosphate transport via ABC system (n-C12:0, periplasm)
   ATP [cytosol] + H2O [cytosol] + Phosphatidylglycerophosphate (didodecanoyl, n-C12:0) [cytosol] → ADP [cytosol] + H+ [cytosol] + Phosphate [cytosol] + Phosphatidylglycerophosphate (didodecanoyl, n-C12:0) [periplasm]
   Genes: WP_036071656.1 or WP_051994408.1

50. Phosphatidylglycerophosphate transport via ABC system (n-C14:0, periplasm)
   ATP [cytosol] + H2O [cytosol] + Phosphatidylglycerophosphate (ditetradecanoyl, n-C14:0) [cytosol] → ADP [cytosol] + H+ [cytosol] + Phosphate [cytosol] + Phosphatidylglycerophosphate (ditetradecanoyl, n-C14:0) [periplasm]
   Genes: WP_036071656.1 or WP_051994408.1

51. Phosphatidylglycerophosphate transport via ABC system (n-C16:0, periplasm)
   ATP [cytosol] + H2O [cytosol] + Phosphatidylglycerophosphate (dihexadecanoyl, n-C16:0) [cytosol] → ADP [cytosol] + H+ [cytosol] + Phosphate [cytosol] + Phosphatidylglycerophosphate (dihexadecanoyl, n-C16:0) [periplasm]
   Genes: WP_036071656.1 or WP_051994408.1

52. Phosphatidylglycerophosphate transport via ABC system (n-C16:1, periplasm)
   ATP [cytosol] + H2O [cytosol] + Phosphatidylglycerophosphate (dihexadec-9-enoyl, n-C16:1) [cytosol] → ADP [cytosol] + H+ [cytosol] + Phosphate [cytosol] + Phosphatidylglycerophosphate (dihexadec-9-enoyl, n-C16:1) [periplasm]
   Genes: WP_036071656.1 or WP_051994408.1

53. Phosphatidylglycerophosphate transport via ABC system (n-C18:0, periplasm)
   ATP [cytosol] + H2O [cytosol] + Phosphatidylglycerophosphate (dioctadecanoyl, n-C18:0) [cytosol] → ADP [cytosol] + H+ [cytosol] + Phosphate [cytosol] + Phosphatidylglycerophosphate (dioctadecanoyl, n-C18:0) [periplasm]
   Genes: WP_036071656.1 or WP_051994408.1

54. Phosphatidylglycerophosphate transport via ABC system (n-C18:1, periplasm)
   ATP [cytosol] + H2O [cytosol] + Phosphatidylglycerophosphate (dioctadec-11-enoyl, n-C18:1) [cytosol] → ADP [cytosol] + H+ [cytosol] + Phosphate [cytosol] + Phosphatidylglycerophosphate (dioctadec-11-enoyl, n-C18:1) [periplasm]
   Genes: WP_036071656.1 or WP_051994408.1

55. Protoheme transport via ABC system (periplasm), EC 3.6.3.41
   ATP [cytosol] + H2O [cytosol] + Protoheme [cytosol] → ADP [cytosol] + H+ [cytosol] + Phosphate [cytosol] + Protoheme [periplasm]
   Genes: WP_036069320.1 and WP_036069321.1 and WP_036069322.1

56. Putrescine transport via ABC system (periplasm), EC 3.6.3.31
   ATP [cytosol] + H2O [cytosol] + Putrescine [periplasm] → ADP [cytosol] + H+ [cytosol] + Phosphate [cytosol] + Putrescine [cytosol]
   Genes: WP_036069829.1

57. Putrescine transport in via proton symport
   H+ [periplasm] + Putrescine [periplasm] → H+ [cytosol] + Putrescine [cytosol]
   Genes: WP_036070853.1

58. Salicin transport via PEPPyr  periplasm
   Phosphoenolpyruvate [cytosol] + Salicin [periplasm] → Pyruvate [cytosol] + Salicin 6-phosphate [cytosol]

59. Spermidine transport out via proton antiport (periplasm)
   Spermidine [cytosol] + H+ [periplasm] → H+ [cytosol] + Spermidine [periplasm]
   Genes: WP_036073217.1 and WP_036073293.1

60. L-arabinose transport via ABC system (periplasm), EC 3.6.3.17
   ATP [cytosol] + H2O [cytosol] + L-Arabinose [periplasm] → ADP [cytosol] + L-Arabinose [cytosol] + H+ [cytosol] + Phosphate [cytosol]

61. L-arabinose transport via proton antiport (periplasm)
   L-Arabinose [cytosol] + H+ [periplasm] → H+ [cytosol] + L-Arabinose [periplasm]
   Genes: WP_036070978.1

62. Glutathione export via ABC system (cytoplasm to periplasm)
   ATP [cytosol] + Reduced glutathione [cytosol] + H2O [cytosol] → ADP [cytosol] + H+ [cytosol] + Phosphate [cytosol] + Reduced glutathione [periplasm]
   Genes: WP_036069542.1 or (WP_036068925.1 and WP_036068926.1)

63. Reduced glutathione via ABC system (periplasm)
   ATP [cytosol] + H2O [cytosol] + Reduced glutathione [periplasm] → ADP [cytosol] + Reduced glutathione [cytosol] + H+ [cytosol] + Phosphate [cytosol]

64. Lactose transport via proton aniport (periplasm)
   Lactose [cytosol] + H+ [periplasm] → H+ [cytosol] + Lactose [periplasm]
   Genes: WP_036070978.1

65. Lactose transport via proton symport (periplasm)
   H+ [periplasm] + Lactose [periplasm] ⇌ H+ [cytosol] + Lactose [cytosol]

66. Melibiose transport in via symport (periplasm)
   H+ [periplasm] + Melibiose [periplasm] → H+ [cytosol] + Melibiose [cytosol]

67. Melibiose transport in via antiport (periplasm)
   Melibiose [cytosol] + H+ [periplasm] → H+ [cytosol] + Melibiose [periplasm]
   Genes: WP_036070978.1

Subsystem: Transport, Inner Membrane